Organism: Ligilactobacillus apodemi DSM 16634 = JCM 16172. Proteins placed by automatic annotation (unreviewed entries).

Sub-pathway: FAD from FMN
Step 1 of 1: FAD synthase (EC 2.7.7.2); riboflavin kinase (EC 2.7.1.26). Genes: FC32_GL001321 (A0A0R1TRK2)
  FMN + ATP + H(+) = FAD + diphosphate [RHEA:17237]
  riboflavin + ATP = FMN + ADP + H(+) [RHEA:14357]

Pathway: FAD biosynthesis (cofactor biosynthesis) in Ligilactobacillus apodemi DSM 16634 = JCM 16172.
